Organism: Kroppenstedtia eburnea DSM 45196, genome GCF_013282215.1 (Bacilli); 4 of 8 orthologous groups of one pathway present.

- UbiE, Ubiquinone/menaquinone biosynthesis C-methylase UbiE/MenG (COG2226): GXN75_RS01655 (WP_076526006.1, 202 aa), GXN75_RS04600 (WP_234992576.1, 242 aa), GXN75_RS08615 (WP_076522873.1, 244 aa), GXN75_RS13575 (WP_076524051.1, 257 aa), GXN75_RS14580 (WP_076525498.1, 228 aa), GXN75_RS15125 (WP_234992664.1, 259 aa)
- CypX, Cytochrome P450 (COG2124; EC 1.14.14.46): GXN75_RS12005 (WP_076526424.1, 460 aa)
  a C2-C8-saturated long-chain fatty acyl-[ACP] + 2 reduced [flavodoxin] + 3 O2 = 6-carboxyhexanoyl-[ACP] + a fatty aldehyde + 2 oxidized [flavodoxin] + 3 H2O + 3 H(+)
- BioF, 7-keto-8-aminopelargonate synthetase (COG0156; EC 2.3.1.47): GXN75_RS09355 (WP_009708712.1, 391 aa)
  6-carboxyhexanoyl-[ACP] + L-alanine + H(+) = (8S)-8-amino-7-oxononanoate + holo-[ACP] + CO2
- BirA2, Biotin-protein ligase (COG0340; EC 6.3.4.15): GXN75_RS08795 (WP_076522907.1, 324 aa)
  biotin + L-lysyl-[protein] + ATP = N(6)-biotinyl-L-lysyl-[protein] + AMP + diphosphate + H(+)
Not found in this genome: BioW (COG1424), BioA (COG0161), BioD (COG0132), BioB (COG0502)

Pathway or system: Biotin biosynthesis.
